Myo-inositol degradation into D-glucuronate in Climacteris rufus

Class: Polyol metabolism. Proteins placed by automatic annotation (unreviewed entries).

Sub-pathway: D-glucuronate from myo-inositol
Step 1 of 1: inositol oxygenase (EC 1.13.99.1). Genes: Miox (CLIRUF_R08856, A0A7K6Q7K5)
  myo-inositol + O2 = D-glucuronate + H2O + H(+) [RHEA:23696]
